Organism: Cajanus cajan

Inferred computationally, by protein orthology, from the curated rice pathway; names of forms and residue numbers follow that pathway's proteins.

Steps in order:

Step 1. Asparaginase
Equation: H2O + L-Asn -> L-Asp + NH3
Compartment: cytosol
Catalyst: asparaginase, asparaginase activity (EC 3.5.1.1)
Where:
  L-Asn = L-asparagine zwitterion
  L-Asp = L-aspartate(1-)
  asparaginase = any of C.cajan_26520, C.cajan_35092, Homologues of asparaginase (LOC_Os03g40070), Homologues of asparaginase (LOC_Os04g55710)
  Homologues of asparaginase (LOC_Os03g40070) = any of C.cajan_34564, C.cajan_02903
  Homologues of asparaginase (LOC_Os04g55710) = any of C.cajan_35258, C.cajan_35740
Followed by: step 2
Leads on, in another pathway, to: Aspartate aminotransferase; Conversion of L-Glu to L-Asp

Step 2. Aspartate aminotransferase
Equation: L-Asp + 2OG -> L-Glu + OA
Compartment: cytosol
Where:
  2OG = 2-oxoglutarate(2-)
  L-Glu = L-glutamate(1-)
  OA = oxaloacetate(2-)

Members (6): C.cajan_02903, C.cajan_26520, C.cajan_34564, C.cajan_35092, C.cajan_35258, C.cajan_35740

These steps make up the pathway: Asparagine degradation I
Plant Reactome R-CCA-1119393; GO: obsolete L-asparagine catabolic process via L-aspartate (GO:0033345)

Parent pathway: Amino acid catabolism